L-histidine degradation into L-glutamate in Serilophus lunatus

Class: Amino-acid degradation. Proteins placed by automatic annotation (unreviewed entries).

Sub-pathway: N-formimidoyl-L-glutamate from L-histidine
Step 1 of 3: histidine ammonia-lyase (EC 4.3.1.3). Genes: Hal (SERLUN_R14083, A0A7L1CZ54)
  L-histidine = trans-urocanate + NH4(+) [RHEA:21232]
Step 3 of 3: imidazolonepropionase (EC 3.5.2.7). Genes: Amdhd1 (SERLUN_R07062, A0A7L1CUR3)
  4-imidazolone-5-propanoate + H2O = N-formimidoyl-L-glutamate [RHEA:23660]

Not placed at a step:
Other members. Genes: Ftcd (SERLUN_R13405, A0A7L1DDU3)
